Molybdopterin biosynthesis in Thermodesulfatator indicus DSM 15286

Genome GCF_000217795.1 (Thermodesulfobacteriota); 10 of 12 orthologous groups present.

- ModA, ABC-type molybdate transport system, periplasmic component (COG0725): THEIN_RS02450 (WP_013907116.1, 244 aa)
- MoaA, GTP 3',8-cyclase MoaA (COG2896; EC 4.1.99.22): THEIN_RS00660 (WP_013906763.1, 323 aa), THEIN_RS04485 (WP_013907506.1, 381 aa)
- MoaC, Molybdenum cofactor biosynthesis enzyme MoaC (COG0315; EC 4.6.1.17): THEIN_RS00050 (WP_013906643.1, 158 aa)
- MoaE, Molybdopterin synthase catalytic subunit MoaE (COG0314; EC 2.8.1.12): THEIN_RS08680 (WP_013908302.1, 128 aa)
- MoaD, Molybdopterin synthase sulfur carrier subunit MoaD (COG1977; EC 2.8.1.12): THEIN_RS11290 (WP_083817701.1, 106 aa)
- MobA, Molybdopterin-guanine dinucleotide biosynthesis protein A (COG0746; EC 2.7.7.77): THEIN_RS01470 (WP_013906917.1, 197 aa)
- MobB, Molybdopterin-guanine dinucleotide biosynthesis adapter protein (COG1763): THEIN_RS06060 (WP_013907799.1, 219 aa), THEIN_RS09250 (WP_013908412.1, 206 aa)
- ThiF, Molybdopterin biosynthesis adenylyltransferase (COG0476; EC 2.7.7.80): THEIN_RS07090 (WP_013908003.1, 306 aa), THEIN_RS11285 (WP_013908794.1, 222 aa)
- MoeA, Molybdopterin Mo-transferase (COG0303; EC 2.10.1.1): THEIN_RS03200 (WP_013907263.1, 642 aa), THEIN_RS09020 (WP_013908366.1, 344 aa), THEIN_RS09435 (WP_169311174.1, 422 aa), THEIN_RS09540 (WP_013908466.1, 410 aa)
- MoaB, Molybdopterin adenylyltransferase MoaB/MogA (COG0521; EC 2.7.7.75): THEIN_RS07775 (WP_013908130.1, 164 aa)
Not found in this genome: ModB (COG4149), ModC (COG4148)
